# Glycerophospholipid metabolism - Actinobacillus suis ATCC 33415
KEGG pathway ass00564
Organism: Actinobacillus suis ATCC 33415 (Prokaryotes > Bacteria > other Gammaproteobacteria > Actinobacillus)
Derived from the reference map by orthology, which does not show that the pathway is active here.
Class: Metabolism > Lipid metabolism

Phosphatidylethanolamine (PE) biosynthesis, PA => PS => PE (module M00093, complete in this genome):
1. Phosphatidate => CDP-diacylglycerol. CTP + Phosphatidate <=> Diphosphate + CDP-diacylglycerol (R01799, EC 2.7.7.41). Catalysed by phosphatidate cytidylyltransferase: ASU1_02430.
2. CDP-diacylglycerol => Phosphatidylserine. CDP-diacylglycerol + L-Serine <=> CMP + Phosphatidylserine (R01800, EC 2.7.8.8). Catalysed by CDP-diacylglycerol---serine O-phosphatidyltransferase: pssA (ASU1_07045).
3. Phosphatidylserine => Phosphatidylethanolamine. Phosphatidylserine <=> Phosphatidylethanolamine + CO2 (R02055, EC 4.1.1.65). Catalysed by phosphatidylserine decarboxylase: psd (ASU1_10385).

Further reactions:
- 1,2-Diacyl-sn-glycerol => Phosphatidate. ATP + 1,2-Diacyl-sn-glycerol <=> ADP + Phosphatidate (R02240, EC 2.7.1.107). Catalysed by diacylglycerol kinase (ATP): ASU1_02855.
- sn-Glycero-3-phosphocholine => sn-Glycerol 3-phosphate + Choline. sn-Glycero-3-phosphocholine + H2O <=> Choline + sn-Glycerol 3-phosphate (R01030, EC 3.1.4.46). Catalysed by glycerophosphoryl diester phosphodiesterase: glpQ (ASU1_05175).
- sn-Glycerol 3-phosphate <=> Glycerone phosphate. sn-Glycerol 3-phosphate + NAD+ <=> Glycerone phosphate + NADH + H+ (R00842, EC 1.1.1.94). Catalysed by glycerol-3-phosphate dehydrogenase (NAD(P)+): gpsA (ASU1_10565).
- 1-Acyl-sn-glycerol 3-phosphate => Phosphatidate. Phosphatidate + CoA <=> 1-Acyl-sn-glycerol 3-phosphate + Acyl-CoA (R02241, EC 2.3.1.51). Catalysed by 1-acyl-sn-glycerol-3-phosphate acyltransferase: ASU1_08730.
- sn-Glycerol 3-phosphate <=> Glycerone phosphate. sn-Glycerol 3-phosphate + NADP+ <=> Glycerone phosphate + NADPH + H+ (R00844, EC 1.1.1.94). Catalysed by glycerol-3-phosphate dehydrogenase (NAD(P)+): gpsA.
- sn-Glycerol 3-phosphate <=> Glycerone phosphate. sn-Glycerol 3-phosphate + FAD <=> Glycerone phosphate + FADH2 (R00848, EC 1.1.5.3). Catalysed by glycerol-3-phosphate dehydrogenase: glpA (ASU1_05170); glycerol-3-phosphate dehydrogenase subunit B: ASU1_05165; glycerol-3-phosphate dehydrogenase subunit C: glpC (ASU1_05160).
- sn-Glycerol 3-phosphate => 1-Acyl-sn-glycerol 3-phosphate. sn-Glycerol 3-phosphate + Acyl-CoA <=> 1-Acyl-sn-glycerol 3-phosphate + CoA (R00851, EC 2.3.1.15). Catalysed by glycerol-3-phosphate O-acyltransferase: ASU1_05950.
- sn-Glycerol 3-phosphate => 1-Acyl-sn-glycerol 3-phosphate. Acyl phosphate + sn-Glycerol 3-phosphate <=> 1-Acyl-sn-glycerol 3-phosphate + Orthophosphate (R12241, EC 2.3.1.275). Catalysed by acyl phosphate:glycerol-3-phosphate acyltransferase: ASU1_00120.
- sn-Glycero-3-phosphoethanolamine => Ethanolamine + sn-Glycerol 3-phosphate. sn-Glycero-3-phosphoethanolamine + H2O <=> Ethanolamine + sn-Glycerol 3-phosphate (R01470, EC 3.1.4.46). Catalysed by glycerophosphoryl diester phosphodiesterase: glpQ.
- CDP-diacylglycerol => Phosphatidylglycerophosphate. CDP-diacylglycerol + sn-Glycerol 3-phosphate <=> CMP + Phosphatidylglycerophosphate (R01801, EC 2.7.8.5). Catalysed by CDP-diacylglycerol---glycerol-3-phosphate 3-phosphatidyltransferase: ASU1_01405.
- Phosphatidylglycerophosphate => Phosphatidylglycerol. Phosphatidylglycerophosphate + H2O <=> Phosphatidylglycerol + Orthophosphate (R02029, EC 3.1.3.27). Catalysed by phosphatidylglycerophosphatase A: ASU1_06165; phosphatidylglycerophosphatase B: ASU1_02450.

Modules complete in this genome:
- Phosphatidylethanolamine (PE) biosynthesis, PA => PS => PE (M00093)
